Vesicle trafficking > multi-pathway trafficking regulation > vesicle tethering > Golgin-mediated tethering > golgin (GRIP)
Glycine max, MapMan bin assignment (MapMan store resource 533)

Identifier: 22.5.2.10.1
Parent bin: Vesicle trafficking > multi-pathway trafficking regulation > vesicle tethering > Golgin-mediated tethering

Genes assigned to this bin (2):
- LOC100775990 (protein GRIP)
- LOC100795939 (protein GRIP)
